# DNA damage response > nonhomologous end-joining (NHEJ) repair > LIG4-XRCC4 ligase complex

Organism: Zea mays
Source: MapMan bin assignment (PLAZA 5.0)

DNA damage response > nonhomologous end-joining (NHEJ) repair > LIG4-XRCC4 ligase complex > DNA ligase component LIG4 (1):
- LOC103645969 (putative DNA ligase 4)

DNA damage response > nonhomologous end-joining (NHEJ) repair > LIG4-XRCC4 ligase complex > component XRCC4 (1):
- LOC100274394 (uncharacterized LOC100274394)

Identifier: 14.4.3
Parent bin: DNA damage response > nonhomologous end-joining (NHEJ) repair
Child terms with annotated genes: DNA damage response > nonhomologous end-joining (NHEJ) repair > LIG4-XRCC4 ligase complex > DNA ligase component LIG4 (1); DNA damage response > nonhomologous end-joining (NHEJ) repair > LIG4-XRCC4 ligase complex > component XRCC4 (1)
